MapMan bin: Cell wall organisation > cellulose > cellulose synthase complex (CSC) > CSC trafficking > regulatory protein (SHOU4)
Species: Brassica oleracea
Database: MapMan bin assignment (PLAZA 5.0)
Identifier: 21.1.1.3.1
Parent bin: Cell wall organisation > cellulose > cellulose synthase complex (CSC) > CSC trafficking

Genes assigned to this bin (4):
- BolC2t09608H
- BolC5t30223H
- BolC6t40295H
- BolC8t49382H
